MapMan bin: Cellular respiration > oxidative phosphorylation > NADH dehydrogenase complex > non-core modules > alpha subcomplex > component NDUFA9
Species: Setaria viridis
Database: MapMan bin assignment (PLAZA 5.0)
Identifier: 2.4.1.4.1.8
Parent bin: Cellular respiration > oxidative phosphorylation > NADH dehydrogenase complex > non-core modules > alpha subcomplex

Genes assigned to this bin (1):
- LOC117841559 (NADH dehydrogenase [ubiquinone] 1 alpha subcomplex subunit 9, mitochondrial)
